Organism: Oryza barthii
Source: PlantRegMap (part 5 of 6)
Method: promoter scan with the factor's binding motif, no further support

Genes with the motif in their promoter, continued:
OBART07G09870, OBART07G09900, OBART07G09990, OBART07G10040, OBART07G10080, OBART07G10120, OBART07G10200, OBART07G10220, OBART07G10230, OBART07G10310, OBART07G10440, OBART07G10460, OBART07G10490, OBART07G10510, OBART07G10600, OBART07G10610, OBART07G10680, OBART07G10720, OBART07G10780, OBART07G10910, OBART07G10970, OBART07G11020, OBART07G11030, OBART07G11060, OBART07G11090,
OBART07G11100, OBART07G11140, OBART07G11280, OBART07G11320, OBART07G11380, OBART07G11390, OBART07G11460, OBART07G11550, OBART07G11630, OBART07G11640, OBART07G11670, OBART07G11680, OBART07G11690, OBART07G11700, OBART07G11740, OBART07G11750, OBART07G11760, OBART07G11770, OBART07G11780, OBART07G11820, OBART07G11830, OBART07G11860, OBART07G11880, OBART07G11940, OBART07G12020,
OBART07G12030, OBART07G12040, OBART07G12090, OBART07G12130, OBART07G12140, OBART07G12150, OBART07G12160, OBART07G12190, OBART07G12230, OBART07G12240, OBART07G12290, OBART07G12330, OBART07G12340, OBART07G12380, OBART07G12400, OBART07G12420, OBART07G12430, OBART07G12440, OBART07G12530, OBART07G12600, OBART07G12700, OBART07G12730, OBART07G12740, OBART07G12830, OBART07G12850,
OBART07G12910, OBART07G12920, OBART07G12930, OBART07G12960, OBART07G13030, OBART07G13120, OBART07G13160, OBART07G13170, OBART07G13190, OBART07G13250, OBART07G13260, OBART07G13280, OBART07G13290, OBART07G13300, OBART07G13310, OBART07G13340, OBART07G13350, OBART07G13380, OBART07G13390, OBART07G13420, OBART07G13430, OBART07G13500, OBART07G13520, OBART07G13590, OBART07G13600,
OBART07G13640, OBART07G13660, OBART07G13680, OBART07G13690, OBART07G13750, OBART07G13760, OBART07G13780, OBART07G13790, OBART07G13800, OBART07G13820, OBART07G13890, OBART07G13900, OBART07G13910, OBART07G13940, OBART07G13970, OBART07G14050, OBART07G14070, OBART07G14090, OBART07G14170, OBART07G14180, OBART07G14200, OBART07G14210, OBART07G14230, OBART07G14240, OBART07G14290,
OBART07G14370, OBART07G14380, OBART07G14390, OBART07G14420, OBART07G14430, OBART07G14460, OBART07G14490, OBART07G14500, OBART07G14580, OBART07G14590, OBART07G14690, OBART07G14720, OBART07G14760, OBART07G14770, OBART07G14780, OBART07G14790, OBART07G14820, OBART07G14830, OBART07G14840, OBART07G14870, OBART07G15000, OBART07G15030, OBART07G15090, OBART07G15110, OBART07G15150,
OBART07G15160, OBART07G15180, OBART07G15190, OBART07G15220, OBART07G15250, OBART07G15340, OBART07G15360, OBART07G15370, OBART07G15390, OBART07G15450, OBART07G15490, OBART07G15580, OBART07G15650, OBART07G15680, OBART07G15690, OBART07G15720, OBART07G15730, OBART07G15760, OBART07G15780, OBART07G15820, OBART07G15870, OBART07G15900, OBART07G15920, OBART07G15930, OBART07G15940,
OBART07G15970, OBART07G15980, OBART07G15990, OBART07G16070, OBART07G16100, OBART07G16120, OBART07G16130, OBART07G16140, OBART07G16180, OBART07G16190, OBART07G16240, OBART07G16250, OBART07G16270, OBART07G16330, OBART07G16450, OBART07G16460, OBART07G16480, OBART07G16510, OBART07G16520, OBART07G16530, OBART07G16550, OBART07G16590, OBART07G16600, OBART07G16610, OBART07G16620,
OBART07G16640, OBART07G16650, OBART07G16670, OBART07G16740, OBART07G16760, OBART07G16830, OBART07G16910, OBART07G17050, OBART07G17060, OBART07G17210, OBART07G17220, OBART07G17230, OBART07G17240, OBART07G17250, OBART07G17280, OBART07G17380, OBART07G17400, OBART07G17480, OBART07G17520, OBART07G17590, OBART07G17600, OBART07G17620, OBART07G17660, OBART07G17670, OBART07G17710,
OBART07G17730, OBART07G17760, OBART07G17770, OBART07G17780, OBART07G17860, OBART07G17910, OBART07G17920, OBART07G17950, OBART07G17970, OBART07G18000, OBART07G18080, OBART07G18090, OBART07G18130, OBART07G18150, OBART07G18160, OBART07G18180, OBART07G18220, OBART07G18290, OBART07G18300, OBART07G18330, OBART07G18340, OBART07G18380, OBART07G18430, OBART07G18500, OBART07G18530,
OBART07G18580, OBART07G18720, OBART07G18740, OBART07G18750, OBART07G18800, OBART07G18810, OBART07G18820, OBART07G18830, OBART07G18840, OBART07G18860, OBART07G18870, OBART07G18910, OBART07G18920, OBART07G18930, OBART07G19100, OBART07G19110, OBART07G19150, OBART07G19160, OBART07G19210, OBART07G19240, OBART07G19310, OBART07G19340, OBART07G19360, OBART07G19390, OBART07G19430,
OBART07G19590, OBART07G19600, OBART07G19670, OBART07G19680, OBART07G19830, OBART07G19910, OBART07G20000, OBART07G20020, OBART07G20060, OBART07G20160, OBART07G20190, OBART07G20200, OBART07G20280, OBART07G20290, OBART07G20350, OBART07G20380, OBART07G20430, OBART07G20510, OBART07G20540, OBART07G20660, OBART07G20710, OBART07G20760, OBART07G20810, OBART07G20850, OBART07G20870,
OBART07G20910, OBART07G20920, OBART07G20930, OBART07G20970, OBART07G20980, OBART07G21000, OBART07G21090, OBART07G21100, OBART07G21200, OBART07G21300, OBART07G21310, OBART07G21350, OBART07G21360, OBART07G21440, OBART07G21450, OBART07G21500, OBART07G21530, OBART07G21540, OBART07G21560, OBART07G21620, OBART07G21690, OBART07G21710, OBART07G21720, OBART07G21820, OBART07G21830,
OBART07G21920, OBART07G21960, OBART07G22000, OBART07G22080, OBART07G22090, OBART07G22100, OBART07G22130, OBART07G22160, OBART07G22260, OBART07G22320, OBART07G22330, OBART07G22340, OBART07G22370, OBART07G22380, OBART07G22390, OBART07G22430, OBART07G22480, OBART07G22610, OBART07G22620, OBART07G22670, OBART07G22710, OBART07G22730, OBART07G22740, OBART07G22780, OBART07G22860,
OBART07G22880, OBART07G22900, OBART07G22910, OBART07G22940, OBART07G22950, OBART07G22960, OBART07G22990, OBART07G23020, OBART07G23110, OBART07G23120, OBART07G23130, OBART07G23150, OBART07G23190, OBART07G23230, OBART07G23240, OBART07G23260, OBART07G23280, OBART07G23290, OBART07G23340, OBART07G23380, OBART07G23390, OBART07G23450, OBART07G23460, OBART07G23480, OBART07G23520,
OBART07G23540, OBART07G23550, OBART07G23560, OBART07G23570, OBART07G23620, OBART07G23630, OBART07G23880, OBART07G23900, OBART07G23950, OBART07G23960, OBART07G23980, OBART07G24000, OBART07G24090, OBART07G24120, OBART07G24140, OBART07G24150, OBART07G24210, OBART07G24230, OBART07G24370, OBART07G24420, OBART07G24460, OBART07G24500, OBART07G24510, OBART07G24520, OBART07G24560,
OBART07G24640, OBART07G24790, OBART07G24800, OBART07G24840, OBART07G24870, OBART07G24880, OBART07G24890, OBART07G24920, OBART07G24970, OBART07G24980, OBART07G25000, OBART07G25050, OBART07G25060, OBART07G25120, OBART07G25180, OBART07G25190, OBART07G25240, OBART07G25290, OBART07G25300, OBART07G25310, OBART07G25370, OBART07G25380, OBART07G25400, OBART07G25410, OBART07G25440,
OBART07G25480, OBART07G25530, OBART07G25550, OBART07G25570, OBART07G25620, OBART07G25640, OBART07G25660, OBART07G25670, OBART07G25700, OBART07G25750, OBART07G25790, OBART07G25850, OBART07G25870, OBART07G25940, OBART07G25950, OBART07G25970, OBART07G25990, OBART07G26010, OBART07G26020, OBART07G26130, OBART07G26150, OBART07G26220, OBART07G26240, OBART07G26310, OBART07G26330,
OBART07G26340, OBART07G26370, OBART07G26400, OBART07G26480, OBART07G26530, OBART07G26580, OBART07G26620, OBART07G26710, OBART07G26740, OBART07G26760, OBART07G26790, OBART07G26810, OBART07G26820, OBART07G26850, OBART07G26910, OBART07G26950, OBART07G26980, OBART07G27090, OBART07G27100, OBART07G27110, OBART07G27130, OBART07G27140, OBART07G27170, OBART07G27240, OBART07G27280,
OBART07G27340, OBART07G27360, OBART07G27380, OBART07G27400, OBART07G27420, OBART07G27460, OBART07G27470, OBART07G27490, OBART07G27500, OBART07G27510, OBART07G27520, OBART08G00020, OBART08G00030, OBART08G00080, OBART08G00110, OBART08G00190, OBART08G00260, OBART08G00270, OBART08G00280, OBART08G00340, OBART08G00350, OBART08G00410, OBART08G00430, OBART08G00480, OBART08G00510,
OBART08G00520, OBART08G00540, OBART08G00550, OBART08G00650, OBART08G00670, OBART08G00680, OBART08G00700, OBART08G00720, OBART08G00730, OBART08G00750, OBART08G00900, OBART08G00910, OBART08G00990, OBART08G01000, OBART08G01050, OBART08G01120, OBART08G01140, OBART08G01170, OBART08G01180, OBART08G01190, OBART08G01250, OBART08G01300, OBART08G01330, OBART08G01360, OBART08G01380,
OBART08G01390, OBART08G01400, OBART08G01440, OBART08G01470, OBART08G01600, OBART08G01610, OBART08G01630, OBART08G01650, OBART08G01680, OBART08G01690, OBART08G01790, OBART08G01800, OBART08G01830, OBART08G01850, OBART08G01860, OBART08G01940, OBART08G01950, OBART08G02020, OBART08G02030, OBART08G02050, OBART08G02080, OBART08G02090, OBART08G02110, OBART08G02130, OBART08G02150,
OBART08G02350, OBART08G02360, OBART08G02420, OBART08G02440, OBART08G02450, OBART08G02500, OBART08G02510, OBART08G02540, OBART08G02560, OBART08G02590, OBART08G02630, OBART08G02690, OBART08G02720, OBART08G02750, OBART08G02760, OBART08G02800, OBART08G02840, OBART08G02850, OBART08G02940, OBART08G02980, OBART08G03060, OBART08G03070, OBART08G03100, OBART08G03110, OBART08G03130,
OBART08G03160, OBART08G03200, OBART08G03210, OBART08G03230, OBART08G03240, OBART08G03250, OBART08G03270, OBART08G03290, OBART08G03300, OBART08G03350, OBART08G03360, OBART08G03390, OBART08G03400, OBART08G03420, OBART08G03430, OBART08G03500, OBART08G03510, OBART08G03560, OBART08G03610, OBART08G03620, OBART08G03640, OBART08G03670, OBART08G03700, OBART08G03720, OBART08G03730,
OBART08G03750, OBART08G03770, OBART08G03780, OBART08G03790, OBART08G03810, OBART08G03830, OBART08G03840, OBART08G03880, OBART08G03910, OBART08G03920, OBART08G03940, OBART08G03980, OBART08G04080, OBART08G04100, OBART08G04140, OBART08G04150, OBART08G04160, OBART08G04170, OBART08G04190, OBART08G04240, OBART08G04380, OBART08G04390, OBART08G04400, OBART08G04410, OBART08G04470,
OBART08G04490, OBART08G04500, OBART08G04510, OBART08G04530, OBART08G04620, OBART08G04660, OBART08G04690, OBART08G04700, OBART08G04730, OBART08G04790, OBART08G04800, OBART08G04850, OBART08G04870, OBART08G04910, OBART08G04960, OBART08G05070, OBART08G05080, OBART08G05090, OBART08G05140, OBART08G05220, OBART08G05230, OBART08G05270, OBART08G05300, OBART08G05340, OBART08G05370,
OBART08G05400, OBART08G05430, OBART08G05440, OBART08G05490, OBART08G05510, OBART08G05570, OBART08G05590, OBART08G05780, OBART08G05870, OBART08G05880, OBART08G05910, OBART08G05970, OBART08G06000, OBART08G06050, OBART08G06060, OBART08G06100, OBART08G06180, OBART08G06200, OBART08G06240, OBART08G06260, OBART08G06270, OBART08G06290, OBART08G06320, OBART08G06330, OBART08G06340,
OBART08G06420, OBART08G06430, OBART08G06450, OBART08G06470, OBART08G06480, OBART08G06510, OBART08G06520, OBART08G06570, OBART08G06600, OBART08G06610, OBART08G06710, OBART08G06730, OBART08G06740, OBART08G06790, OBART08G06840, OBART08G06880, OBART08G06920, OBART08G06940, OBART08G06970, OBART08G06990, OBART08G07000, OBART08G07050, OBART08G07060, OBART08G07080, OBART08G07160,
OBART08G07180, OBART08G07210, OBART08G07240, OBART08G07360, OBART08G07410, OBART08G07420, OBART08G07450, OBART08G07460, OBART08G07470, OBART08G07490, OBART08G07530, OBART08G07570, OBART08G07600, OBART08G07630, OBART08G07640, OBART08G07730, OBART08G07760, OBART08G07790, OBART08G07800, OBART08G07860, OBART08G07900, OBART08G07960, OBART08G08000, OBART08G08040, OBART08G08070,
OBART08G08080, OBART08G08120, OBART08G08220, OBART08G08270, OBART08G08310, OBART08G08380, OBART08G08450, OBART08G08490, OBART08G08500, OBART08G08530, OBART08G08610, OBART08G08620, OBART08G08650, OBART08G08660, OBART08G08700, OBART08G08770, OBART08G08890, OBART08G09020, OBART08G09030, OBART08G09110, OBART08G09190, OBART08G09250, OBART08G09300, OBART08G09360, OBART08G09400,
OBART08G09530, OBART08G09540, OBART08G09610, OBART08G09670, OBART08G09710, OBART08G09730, OBART08G09740, OBART08G09790, OBART08G09890, OBART08G09910, OBART08G09970, OBART08G10000, OBART08G10030, OBART08G10050, OBART08G10150, OBART08G10230, OBART08G10250, OBART08G10270, OBART08G10280, OBART08G10340, OBART08G10350, OBART08G10370, OBART08G10380, OBART08G10440, OBART08G10550,
OBART08G10640, OBART08G10660, OBART08G10700, OBART08G10720, OBART08G10780, OBART08G10790, OBART08G10960, OBART08G11010, OBART08G11060, OBART08G11070, OBART08G11090, OBART08G11100, OBART08G11160, OBART08G11170, OBART08G11230, OBART08G11260, OBART08G11330, OBART08G11340, OBART08G11360, OBART08G11470, OBART08G11480, OBART08G11570, OBART08G11580, OBART08G11620, OBART08G11650,
OBART08G11660, OBART08G11670, OBART08G11730, OBART08G11780, OBART08G11790, OBART08G11850, OBART08G11890, OBART08G11900, OBART08G12030, OBART08G12040, OBART08G12270, OBART08G12330, OBART08G12350, OBART08G12360, OBART08G12400, OBART08G12410, OBART08G12490, OBART08G12540, OBART08G12580, OBART08G12610, OBART08G12620, OBART08G12710, OBART08G12720, OBART08G12770, OBART08G12790,
OBART08G12820, OBART08G12840, OBART08G13060, OBART08G13070, OBART08G13090, OBART08G13120, OBART08G13170, OBART08G13180, OBART08G13190, OBART08G13220, OBART08G13260, OBART08G13270, OBART08G13310, OBART08G13370, OBART08G13380, OBART08G13410, OBART08G13420, OBART08G13430, OBART08G13450, OBART08G13490, OBART08G13500, OBART08G13560, OBART08G13570, OBART08G13580, OBART08G13630,
OBART08G13730, OBART08G13790, OBART08G13860, OBART08G13870, OBART08G13880, OBART08G13980, OBART08G14030, OBART08G14040, OBART08G14050, OBART08G14190, OBART08G14220, OBART08G14280, OBART08G14340, OBART08G14400, OBART08G14480, OBART08G14500, OBART08G14570, OBART08G14610, OBART08G14630, OBART08G14710, OBART08G14820, OBART08G14840, OBART08G14870, OBART08G14910, OBART08G14940,
OBART08G14990, OBART08G15010, OBART08G15030, OBART08G15140, OBART08G15160, OBART08G15180, OBART08G15200, OBART08G15240, OBART08G15310, OBART08G15410, OBART08G15420, OBART08G15440, OBART08G15450, OBART08G15460, OBART08G15500, OBART08G15520, OBART08G15580, OBART08G15610, OBART08G15640, OBART08G15650, OBART08G15700, OBART08G15710, OBART08G15720, OBART08G15730, OBART08G15740,
OBART08G15750, OBART08G15800, OBART08G15830, OBART08G15840, OBART08G15890, OBART08G15910, OBART08G15990, OBART08G16030, OBART08G16080, OBART08G16120, OBART08G16180, OBART08G16220, OBART08G16260, OBART08G16270, OBART08G16320, OBART08G16350, OBART08G16420, OBART08G16500, OBART08G16520, OBART08G16650, OBART08G16670, OBART08G16710, OBART08G16720, OBART08G16740, OBART08G16770,
OBART08G16790, OBART08G16800, OBART08G16810, OBART08G16820, OBART08G16830, OBART08G16870, OBART08G16880, OBART08G16910, OBART08G16940, OBART08G16960, OBART08G16980, OBART08G17000, OBART08G17020, OBART08G17060, OBART08G17100, OBART08G17160, OBART08G17230, OBART08G17260, OBART08G17300, OBART08G17360, OBART08G17390, OBART08G17420, OBART08G17530, OBART08G17540, OBART08G17570,
OBART08G17600, OBART08G17620, OBART08G17640, OBART08G17680, OBART08G17690, OBART08G17900, OBART08G17930, OBART08G17940, OBART08G17950, OBART08G17990, OBART08G18020, OBART08G18030, OBART08G18090, OBART08G18120, OBART08G18230, OBART08G18290, OBART08G18300, OBART08G18330, OBART08G18370, OBART08G18410, OBART08G18470, OBART08G18480, OBART08G18530, OBART08G18550, OBART08G18560,
OBART08G18590, OBART08G18630, OBART08G18650, OBART08G18740, OBART08G18790, OBART08G18800, OBART08G18810, OBART08G18850, OBART08G18860, OBART08G18900, OBART08G18910, OBART08G18980, OBART08G19010, OBART08G19090, OBART08G19110, OBART08G19170, OBART08G19180, OBART08G19190, OBART08G19210, OBART08G19270, OBART08G19280, OBART08G19300, OBART08G19320, OBART08G19330, OBART08G19340,
OBART08G19400, OBART08G19420, OBART08G19440, OBART08G19450, OBART08G19460, OBART08G19500, OBART08G19550, OBART08G19560, OBART08G19620, OBART08G19640, OBART08G19660, OBART08G19670, OBART08G19690, OBART08G19700, OBART08G19720, OBART08G19760, OBART08G19810, OBART08G19830, OBART08G19850, OBART08G19860, OBART08G19870, OBART08G19920, OBART08G19970, OBART08G20060, OBART08G20080,
OBART08G20110, OBART08G20130, OBART08G20180, OBART08G20190, OBART08G20240, OBART08G20250, OBART08G20310, OBART08G20340, OBART08G20370, OBART08G20380, OBART08G20440, OBART08G20460, OBART08G20490, OBART08G20560, OBART08G20570, OBART08G20700, OBART08G20720, OBART08G20740, OBART08G20760, OBART08G20780, OBART08G20830, OBART08G20840, OBART08G20870, OBART08G20880, OBART08G20930,
OBART08G20950, OBART08G21070, OBART08G21140, OBART08G21210, OBART08G21240, OBART08G21300, OBART08G21370, OBART08G21440, OBART08G21450, OBART08G21470, OBART08G21510, OBART08G21530, OBART08G21550, OBART08G21610, OBART08G21640, OBART08G21650, OBART08G21680, OBART08G21700, OBART08G21720, OBART08G21730, OBART08G21760, OBART08G21770, OBART08G21800, OBART08G21820, OBART08G21830,
OBART08G21850, OBART08G21860, OBART08G21930, OBART08G22000, OBART08G22030, OBART08G22150, OBART08G22210, OBART08G22220, OBART08G22250, OBART08G22300, OBART08G22330, OBART08G22350, OBART08G22360, OBART08G22370, OBART08G22410, OBART08G22420, OBART08G22450, OBART08G22470, OBART08G22480, OBART08G22520, OBART08G22560, OBART08G22610, OBART08G22660, OBART08G22690, OBART08G22750,
OBART08G22760, OBART08G22780, OBART08G22840, OBART08G22870, OBART08G22960, OBART08G23060, OBART08G23080, OBART08G23190, OBART08G23200, OBART08G23250, OBART08G23290, OBART08G23400, OBART08G23410, OBART08G23440, OBART08G23450, OBART08G23460, OBART08G23470, OBART08G23500, OBART08G23510, OBART08G23530, OBART08G23590, OBART08G23650, OBART08G23670, OBART08G23680, OBART08G23690,
OBART08G23700, OBART08G23740, OBART08G23750, OBART08G23820, OBART08G23830, OBART08G23870, OBART08G23890, OBART08G23940, OBART08G23950, OBART08G23980, OBART08G24140, OBART09G00040, OBART09G00070, OBART09G00080, OBART09G00110, OBART09G00140, OBART09G00180, OBART09G00190, OBART09G00250, OBART09G00360, OBART09G00370, OBART09G00410, OBART09G00420, OBART09G00430, OBART09G00440,
OBART09G00480, OBART09G00530, OBART09G00580, OBART09G00610, OBART09G00630, OBART09G00640, OBART09G00660, OBART09G00700, OBART09G00710, OBART09G00760, OBART09G00780, OBART09G00800, OBART09G00890, OBART09G00920, OBART09G01010, OBART09G01050, OBART09G01070, OBART09G01080, OBART09G01090, OBART09G01100, OBART09G01110, OBART09G01170, OBART09G01240, OBART09G01290, OBART09G01320,
OBART09G01390, OBART09G01410, OBART09G01460, OBART09G01590, OBART09G01600, OBART09G01620, OBART09G01650, OBART09G01660, OBART09G01730, OBART09G01760, OBART09G01800, OBART09G01810, OBART09G01820, OBART09G01830, OBART09G01850, OBART09G01870, OBART09G01900, OBART09G01930, OBART09G01980, OBART09G02000, OBART09G02030, OBART09G02050, OBART09G02160, OBART09G02180, OBART09G02200,
OBART09G02250, OBART09G02330, OBART09G02340, OBART09G02440, OBART09G02460, OBART09G02480, OBART09G02540, OBART09G02590, OBART09G02630, OBART09G02740, OBART09G02790, OBART09G02830, OBART09G02880, OBART09G02900, OBART09G02920, OBART09G03120, OBART09G03150, OBART09G03200, OBART09G03220, OBART09G03230, OBART09G03240, OBART09G03350, OBART09G03360, OBART09G03380, OBART09G03430,
OBART09G03510, OBART09G03580, OBART09G03600, OBART09G03620, OBART09G03650, OBART09G03690, OBART09G03700, OBART09G03710, OBART09G03790, OBART09G03830, OBART09G03840, OBART09G03910, OBART09G03960, OBART09G03980, OBART09G04030, OBART09G04100, OBART09G04130, OBART09G04160, OBART09G04230, OBART09G04270, OBART09G04280, OBART09G04290, OBART09G04300, OBART09G04380, OBART09G04390,
OBART09G04460, OBART09G04490, OBART09G04510, OBART09G04540, OBART09G04550, OBART09G04590, OBART09G04630, OBART09G04660, OBART09G04690, OBART09G04710, OBART09G04730, OBART09G04760, OBART09G04810, OBART09G04830, OBART09G04850, OBART09G04860, OBART09G04870, OBART09G04920, OBART09G04930, OBART09G04940, OBART09G04980, OBART09G05000, OBART09G05060, OBART09G05080, OBART09G05240,
OBART09G05300, OBART09G05340, OBART09G05490, OBART09G05500, OBART09G05540, OBART09G05610, OBART09G05630, OBART09G05680, OBART09G05700, OBART09G05760, OBART09G05780, OBART09G05800, OBART09G05870, OBART09G05920, OBART09G05970, OBART09G06020, OBART09G06110, OBART09G06150, OBART09G06170, OBART09G06230, OBART09G06240, OBART09G06250, OBART09G06260, OBART09G06340, OBART09G06360,
OBART09G06390, OBART09G06420, OBART09G06460, OBART09G06550, OBART09G06600, OBART09G06620, OBART09G06630, OBART09G06710, OBART09G06730, OBART09G06750, OBART09G06770, OBART09G06780, OBART09G06810, OBART09G06830, OBART09G06860, OBART09G06880, OBART09G06920, OBART09G06940, OBART09G06950, OBART09G07090, OBART09G07120, OBART09G07130, OBART09G07300, OBART09G07330, OBART09G07360,
OBART09G07390, OBART09G07400, OBART09G07420, OBART09G07440, OBART09G07490, OBART09G07510, OBART09G07530, OBART09G07560, OBART09G07570, OBART09G07580, OBART09G07640, OBART09G07650, OBART09G07660, OBART09G07850, OBART09G07910, OBART09G07940, OBART09G07960, OBART09G07980, OBART09G08000, OBART09G08050, OBART09G08060, OBART09G08150, OBART09G08210, OBART09G08220, OBART09G08240,
OBART09G08320, OBART09G08340, OBART09G08350, OBART09G08470, OBART09G08510, OBART09G08520, OBART09G08570, OBART09G08650, OBART09G08670, OBART09G08700, OBART09G08720, OBART09G08760, OBART09G08830, OBART09G08840, OBART09G08860, OBART09G08880, OBART09G09030, OBART09G09080, OBART09G09090, OBART09G09110, OBART09G09120, OBART09G09180, OBART09G09240, OBART09G09280, OBART09G09300,
OBART09G09320, OBART09G09330, OBART09G09340, OBART09G09350, OBART09G09360, OBART09G09400, OBART09G09610, OBART09G09620, OBART09G09650, OBART09G09730, OBART09G09820, OBART09G09830, OBART09G09840, OBART09G09860, OBART09G09880, OBART09G09890, OBART09G10000, OBART09G10080, OBART09G10150, OBART09G10170, OBART09G10200, OBART09G10220, OBART09G10260, OBART09G10270, OBART09G10280,
OBART09G10320, OBART09G10340, OBART09G10430, OBART09G10440, OBART09G10450, OBART09G10470, OBART09G10490, OBART09G10520, OBART09G10530, OBART09G10570, OBART09G10580, OBART09G10610, OBART09G10650, OBART09G10690, OBART09G10730, OBART09G10840, OBART09G10870, OBART09G10900, OBART09G10950, OBART09G10970, OBART09G11000, OBART09G11020, OBART09G11060, OBART09G11070, OBART09G11090,
OBART09G11130, OBART09G11170, OBART09G11230, OBART09G11240, OBART09G11270, OBART09G11280, OBART09G11360, OBART09G11370, OBART09G11390, OBART09G11400, OBART09G11460, OBART09G11530, OBART09G11540, OBART09G11590, OBART09G11610, OBART09G11680, OBART09G11690, OBART09G11700, OBART09G11730, OBART09G11770, OBART09G11800, OBART09G11860, OBART09G11880, OBART09G11930, OBART09G11960,
OBART09G11980, OBART09G12020, OBART09G12040, OBART09G12070, OBART09G12110, OBART09G12210, OBART09G12220, OBART09G12250, OBART09G12270, OBART09G12300, OBART09G12320, OBART09G12330, OBART09G12350, OBART09G12360, OBART09G12390, OBART09G12410, OBART09G12440, OBART09G12460, OBART09G12470, OBART09G12480, OBART09G12500, OBART09G12570, OBART09G12580, OBART09G12600, OBART09G12660,
OBART09G12730, OBART09G12780, OBART09G12850, OBART09G12970, OBART09G13180, OBART09G13250, OBART09G13260, OBART09G13280, OBART09G13290, OBART09G13300, OBART09G13360, OBART09G13400, OBART09G13470, OBART09G13590, OBART09G13750, OBART09G13760, OBART09G13780, OBART09G13830, OBART09G13960, OBART09G13990, OBART09G14030, OBART09G14070, OBART09G14100, OBART09G14120, OBART09G14130,
OBART09G14160, OBART09G14170, OBART09G14210, OBART09G14230, OBART09G14300, OBART09G14330, OBART09G14340, OBART09G14360, OBART09G14420, OBART09G14430, OBART09G14630, OBART09G14690, OBART09G14700, OBART09G14710, OBART09G14720, OBART09G14750, OBART09G14760, OBART09G14800, OBART09G14860, OBART09G14870, OBART09G14880, OBART09G14920, OBART09G14970, OBART09G14990, OBART09G15000,
OBART09G15020, OBART09G15050, OBART09G15080, OBART09G15160, OBART09G15170, OBART09G15200, OBART09G15210, OBART09G15220, OBART09G15230, OBART09G15250, OBART09G15270, OBART09G15280, OBART09G15300, OBART09G15340, OBART09G15400, OBART09G15450, OBART09G15540, OBART09G15560, OBART09G15570, OBART09G15590, OBART09G15600, OBART09G15620, OBART09G15650, OBART09G15720, OBART09G15730,
OBART09G15740, OBART09G15810, OBART09G15850, OBART09G15880, OBART09G15910, OBART09G15920, OBART09G15930, OBART09G15950, OBART09G15990, OBART09G16060, OBART09G16070, OBART09G16080, OBART09G16090, OBART09G16140, OBART09G16170, OBART09G16210, OBART09G16230, OBART09G16240, OBART09G16260, OBART09G16320, OBART09G16370, OBART09G16380, OBART09G16440, OBART09G16450, OBART09G16520,
OBART09G16560, OBART09G16590, OBART09G16630, OBART09G16650, OBART09G16670, OBART09G16730, OBART09G16740, OBART09G16770, OBART09G16780, OBART09G16800, OBART09G16830, OBART09G16890, OBART09G16900, OBART09G16950, OBART09G16980, OBART09G17000, OBART09G17060, OBART09G17100, OBART09G17160, OBART09G17180, OBART09G17190, OBART09G17220, OBART09G17240, OBART09G17280, OBART09G17290,
OBART09G17410, OBART09G17670, OBART09G17690, OBART09G17780, OBART09G17830, OBART09G17870, OBART09G17910, OBART09G17970, OBART09G17980, OBART09G17990, OBART09G18000, OBART09G18010, OBART09G18020, OBART09G18050, OBART09G18090, OBART09G18110, OBART09G18140, OBART09G18170, OBART09G18200, OBART09G18330, OBART09G18370, OBART09G18440, OBART09G18500, OBART09G18560, OBART09G18570,
OBART09G18590, OBART09G18610, OBART09G18700, OBART09G18730, OBART09G18750, OBART09G18790, OBART09G18820, OBART09G18830, OBART09G18860, OBART09G18890, OBART09G18900, OBART09G18990, OBART09G19000, OBART09G19020, OBART09G19070, OBART09G19180, OBART09G19200, OBART09G19250, OBART09G19320, OBART09G19330, OBART09G19420, OBART09G19460, OBART09G19480, OBART09G19510, OBART09G19560,
OBART09G19580, OBART09G19590, OBART09G19610, OBART09G19650, OBART09G19700, OBART09G19720, OBART09G19760, OBART09G19770, OBART09G19880, OBART09G19980, OBART09G20000, OBART09G20020, OBART09G20030, OBART09G20040, OBART09G20090, OBART09G20120, OBART09G20190, OBART09G20200, OBART09G20210, OBART09G20250, OBART09G20260, OBART09G20280, OBART09G20300, OBART09G20420, OBART09G20430,
OBART09G20480, OBART09G20500, OBART09G20530, OBART10G00010, OBART10G00050, OBART10G00060, OBART10G00150, OBART10G00190, OBART10G00200, OBART10G00270, OBART10G00280, OBART10G00300, OBART10G00310, OBART10G00490, OBART10G00500, OBART10G00560, OBART10G00590, OBART10G00620, OBART10G00630, OBART10G00640, OBART10G00650, OBART10G00660, OBART10G00710, OBART10G00720, OBART10G00770,
OBART10G00910, OBART10G00960, OBART10G01020, OBART10G01030, OBART10G01090, OBART10G01100, OBART10G01150, OBART10G01170, OBART10G01180, OBART10G01200, OBART10G01210, OBART10G01230, OBART10G01270, OBART10G01290, OBART10G01320, OBART10G01340, OBART10G01350, OBART10G01360, OBART10G01380, OBART10G01400, OBART10G01470, OBART10G01480, OBART10G01510, OBART10G01560, OBART10G01610,
OBART10G01700, OBART10G01750, OBART10G01800, OBART10G01840, OBART10G01910, OBART10G02010, OBART10G02060, OBART10G02080, OBART10G02100, OBART10G02130, OBART10G02140, OBART10G02240, OBART10G02250, OBART10G02270, OBART10G02290, OBART10G02300, OBART10G02310, OBART10G02320, OBART10G02340, OBART10G02370, OBART10G02400, OBART10G02590, OBART10G02600, OBART10G02630, OBART10G02670

Regulon: OBART05G00910 targets
